Phosphatidylinositol signaling system - Haliotis rufescens (red abalone)
KEGG pathway hrf04070
Organism: Haliotis rufescens (red abalone) (Eukaryotes > Animals > other Protostomes > Mollusks)
Genes are placed on KEGG's reference pathway by orthology. The organism may not use every step.
Class: Environmental Information Processing > Signal transduction

## Reactions
- 1D-myo-Inositol 3-phosphate => myo-Inositol. 1D-myo-Inositol 3-phosphate + H2O <=> myo-Inositol + Orthophosphate (R01187, EC 3.1.3.25). Catalysed by myo-inositol-1(or 4)-monophosphatase: 124135285, 124135286, 124135402.
- myo-Inositol + CDP-diacylglycerol => 1-Phosphatidyl-D-myo-inositol. CDP-diacylglycerol + myo-Inositol <=> CMP + 1-Phosphatidyl-D-myo-inositol (R01802, EC 2.7.8.11). Catalysed by CDP-diacylglycerol--inositol 3-phosphatidyltransferase: 125380107.
- 1-Phosphatidyl-D-myo-inositol => 1,2-Diacyl-sn-glycerol + Inositol 1-phosphate. 1-Phosphatidyl-D-myo-inositol + H2O <=> Inositol 1-phosphate + 1,2-Diacyl-sn-glycerol (R03332, EC 3.1.4.11). Catalysed by phosphatidylinositol phospholipase C, gamma-1: 124138588, 124138590; phosphatidylinositol phospholipase C, delta: 124143152; phosphatidylinositol phospholipase C, beta: 124119506, 124146119; phosphatidylinositol phospholipase C, epsilon: 124138056.
- Inositol 1-phosphate => myo-Inositol. Inositol 1-phosphate + H2O <=> myo-Inositol + Orthophosphate (R01185, EC 3.1.3.25). Catalysed by myo-inositol-1(or 4)-monophosphatase: 124135285, 124135286, 124135402.
- 1,2-Diacyl-sn-glycerol => Phosphatidate. ATP + 1,2-Diacyl-sn-glycerol <=> ADP + Phosphatidate (R02240, EC 2.7.1.107). Catalysed by diacylglycerol kinase (ATP): 124115238, 124123712, 124131626, 124139558, 124151005.
- Phosphatidate => CDP-diacylglycerol. CTP + Phosphatidate <=> Diphosphate + CDP-diacylglycerol (R01799, EC 2.7.7.41). Catalysed by phosphatidate cytidylyltransferase: 124110629.
- 1-Phosphatidyl-D-myo-inositol => 1-Phosphatidyl-1D-myo-inositol 4-phosphate. ATP + 1-Phosphatidyl-D-myo-inositol <=> ADP + 1-Phosphatidyl-1D-myo-inositol 4-phosphate (R03361, EC 2.7.1.67). Catalysed by phosphatidylinositol 4-kinase A: 124137851; phosphatidylinositol 4-kinase type 2: 124116958; phosphatidylinositol 4-kinase B: 124139721.
- 1-Phosphatidyl-1D-myo-inositol 4-phosphate => 1-Phosphatidyl-D-myo-inositol 4,5-bisphosphate. ATP + 1-Phosphatidyl-1D-myo-inositol 4-phosphate <=> ADP + 1-Phosphatidyl-D-myo-inositol 4,5-bisphosphate (R03469, EC 2.7.1.68). Catalysed by 1-phosphatidylinositol-4-phosphate 5-kinase: 124115432.
- 1-Phosphatidyl-D-myo-inositol 4,5-bisphosphate => D-myo-Inositol 1,4,5-trisphosphate + 1,2-Diacyl-sn-glycerol. 1-Phosphatidyl-D-myo-inositol 4,5-bisphosphate + H2O <=> D-myo-Inositol 1,4,5-trisphosphate + 1,2-Diacyl-sn-glycerol (R03435, EC 3.1.4.11). Catalysed by phosphatidylinositol phospholipase C, gamma-1: 124138588, 124138590; phosphatidylinositol phospholipase C, delta: 124143152; phosphatidylinositol phospholipase C, beta: 124119506, 124146119; phosphatidylinositol phospholipase C, epsilon: 124138056.
- D-myo-Inositol 1,4,5-trisphosphate => 1D-myo-Inositol 1,4-bisphosphate. D-myo-Inositol 1,4,5-trisphosphate + H2O <=> 1D-myo-Inositol 1,4-bisphosphate + Orthophosphate (R03394, EC 3.1.3.56). Catalysed by inositol polyphosphate 5-phosphatase INPP5A: 124138071.
- 1D-myo-Inositol 1,4-bisphosphate => myo-Inositol 4-phosphate. 1D-myo-Inositol 1,3,4-trisphosphate + H2O <=> D-myo-Inositol 3,4-bisphosphate + Orthophosphate (R03427, EC 3.1.3.57). Catalysed by inositol polyphosphate 1-phosphatase: 124131069.
- myo-Inositol 4-phosphate => myo-Inositol. myo-Inositol 4-phosphate + H2O <=> myo-Inositol + Orthophosphate (R01186, EC 3.1.3.25). Catalysed by myo-inositol-1(or 4)-monophosphatase: 124135285, 124135286, 124135402.
- D-myo-Inositol 1,4,5-trisphosphate => 1D-myo-Inositol 1,3,4,5-tetrakisphosphate. ATP + D-myo-Inositol 1,4,5-trisphosphate <=> ADP + 1D-myo-Inositol 1,3,4,5-tetrakisphosphate (R03433, EC 2.7.1.127). Catalysed by 1D-myo-inositol-triphosphate 3-kinase: 124114760, 124146457, 124146460.
- 1D-myo-Inositol 1,3,4,5-tetrakisphosphate => 1D-myo-Inositol 1,3,4-trisphosphate. 1D-myo-Inositol 1,3,4,5-tetrakisphosphate + H2O <=> 1D-myo-Inositol 1,3,4-trisphosphate + Orthophosphate (R03430, EC 3.1.3.56). Catalysed by inositol polyphosphate 5-phosphatase INPP5A: 124138071.
- 1D-myo-Inositol 1,3,4-trisphosphate => D-myo-Inositol 3,4-bisphosphate. 1D-myo-Inositol 1,4-bisphosphate + H2O <=> myo-Inositol 4-phosphate + Orthophosphate (R03393, EC 3.1.3.57). Catalysed by inositol polyphosphate 1-phosphatase: 124131069.
- 1D-myo-Inositol 1,3,4-trisphosphate => 1D-myo-Inositol 1,3,4,6-tetrakisphosphate. ATP + 1D-myo-Inositol 1,3,4-trisphosphate <=> ADP + 1D-myo-Inositol 1,3,4,6-tetrakisphosphate (R03429, EC 2.7.1.159). Catalysed by inositol-1,3,4-trisphosphate 5/6-kinase / inositol-tetrakisphosphate 1-kinase: 124140664.
- 1D-myo-Inositol 1,3,4,6-tetrakisphosphate => 1D-myo-Inositol 1,3,4,5,6-pentakisphosphate. ATP + 1D-myo-Inositol 1,3,4,6-tetrakisphosphate <=> ADP + 1D-myo-Inositol 1,3,4,5,6-pentakisphosphate (R03478, EC 2.7.1.140). Catalysed by inositol-polyphosphate multikinase: 124137225, 124137227.
- 1D-myo-Inositol 1,3,4,5,6-pentakisphosphate => Phytic acid. Phytic acid + ADP <=> 1D-myo-Inositol 1,3,4,5,6-pentakisphosphate + ATP (R05202, EC 2.7.1.158). Catalysed by inositol-pentakisphosphate 2-kinase: 124146134.
- Phytic acid => 1-Diphosinositol pentakisphosphate. ATP + Phytic acid <=> ADP + 1-Diphosinositol pentakisphosphate (R05799, EC 2.7.4.24). Catalysed by inositol-hexakisphosphate/diphosphoinositol-pentakisphosphate 1-kinase: 124143887.
- 1-Diphosinositol pentakisphosphate => 1D-myo-Inositol 1,5-bis(diphosphate) 2,3,4,6-tetrakisphosphate. ATP + 1-Diphosinositol pentakisphosphate <=> ADP + 1D-myo-Inositol 1,5-bis(diphosphate) 2,3,4,6-tetrakisphosphate (R10548, EC 2.7.4.21). Catalysed by inositol-hexakisphosphate 5-kinase: 124133262.
- Phytic acid => 5-PP-InsP5. ATP + Phytic acid <=> ADP + 5-PP-InsP5 (R09087, EC 2.7.4.21). Catalysed by inositol-hexakisphosphate 5-kinase: 124133262.
- 5-PP-InsP5 => 1D-myo-Inositol 1,5-bis(diphosphate) 2,3,4,6-tetrakisphosphate. ATP + 5-PP-InsP5 <=> ADP + 1D-myo-Inositol 1,5-bis(diphosphate) 2,3,4,6-tetrakisphosphate (R08964, EC 2.7.4.24). Catalysed by inositol-hexakisphosphate/diphosphoinositol-pentakisphosphate 1-kinase: 124143887.
- 1D-myo-Inositol 1,3,4-trisphosphate => D-myo-Inositol 1,3-bisphosphate. 1D-myo-Inositol 1,3,4-trisphosphate + H2O <=> D-myo-Inositol 1,3-bisphosphate + Orthophosphate (R10950, EC 3.1.3.66). Catalysed by inositol polyphosphate-4-phosphatase: 124123269.
- 1D-myo-Inositol 1,3,4,5-tetrakisphosphate => 1D-myo-Inositol 1,3,4,5,6-pentakisphosphate. ATP + 1D-myo-Inositol 1,3,4,5-tetrakisphosphate <=> ADP + 1D-myo-Inositol 1,3,4,5,6-pentakisphosphate (R10953, EC 2.7.1.151). Catalysed by inositol-polyphosphate multikinase: 124137225, 124137227.
- D-myo-Inositol 1,4,5-trisphosphate => 1D-myo-Inositol 1,4,5,6-tetrakisphosphate. ATP + D-myo-Inositol 1,4,5-trisphosphate <=> ADP + 1D-myo-Inositol 1,4,5,6-tetrakisphosphate (R05800, EC 2.7.1.151). Catalysed by inositol-polyphosphate multikinase: 124137225, 124137227.
- 1D-myo-Inositol 1,4,5,6-tetrakisphosphate => 1D-myo-Inositol 1,3,4,5,6-pentakisphosphate. ATP + 1D-myo-Inositol 1,4,5,6-tetrakisphosphate <=> ADP + 1D-myo-Inositol 1,3,4,5,6-pentakisphosphate (R05801, EC 2.7.1.151). Catalysed by inositol-polyphosphate multikinase: 124137225, 124137227.
- 1-Phosphatidyl-D-myo-inositol 4,5-bisphosphate => 1-Phosphatidyl-1D-myo-inositol 4-phosphate. 1-Phosphatidyl-D-myo-inositol 4,5-bisphosphate + H2O <=> 1-Phosphatidyl-1D-myo-inositol 4-phosphate + Orthophosphate (R04404, EC 3.1.3.36). Catalysed by inositol polyphosphate 5-phosphatase INPP5B/F: 124143846, 124143869; inositol polyphosphate 5-phosphatase INPP5E: 124152405; synaptojanin: 124142912.
- 1-Phosphatidyl-1D-myo-inositol 4-phosphate => 1-Phosphatidyl-1D-myo-inositol 3,4-bisphosphate. ATP + 1-Phosphatidyl-1D-myo-inositol 4-phosphate <=> ADP + 1-Phosphatidyl-1D-myo-inositol 3,4-bisphosphate (R05795, EC 2.7.1.154). Catalysed by phosphatidylinositol-4-phosphate 3-kinase: 124120727; phosphoinositide-3-kinase regulatory subunit alpha/beta/delta: 124146266, 124146269.
- 1-Phosphatidyl-1D-myo-inositol 3,4-bisphosphate => 1-Phosphatidyl-1D-myo-inositol 3-phosphate. D-myo-Inositol 3,4-bisphosphate + H2O <=> 1D-myo-Inositol 3-phosphate + Orthophosphate (R04372, EC 3.1.3.66). Catalysed by inositol polyphosphate-4-phosphatase: 124123269.
- 1-Phosphatidyl-1D-myo-inositol 3-phosphate => 1-Phosphatidyl-D-myo-inositol. 1-Phosphatidyl-1D-myo-inositol 3-phosphate + H2O <=> 1-Phosphatidyl-D-myo-inositol + Orthophosphate (R03363, EC 3.1.3.67). Catalysed by phosphatidylinositol-3,4,5-trisphosphate 3-phosphatase and dual-specificity protein phosphatase PTEN: 124131244.
- 1-Phosphatidyl-D-myo-inositol => 1-Phosphatidyl-1D-myo-inositol 3-phosphate. ATP + 1-Phosphatidyl-D-myo-inositol <=> ADP + 1-Phosphatidyl-1D-myo-inositol 3-phosphate (R03362, EC 2.7.1.137, 2.7.1.154). Catalysed by phosphatidylinositol 3-kinase: 124136691; phosphatidylinositol-4-phosphate 3-kinase: 124120727; phosphoinositide-3-kinase regulatory subunit alpha/beta/delta: 124146266, 124146269.
- 1-Phosphatidyl-1D-myo-inositol 3-phosphate => 1-Phosphatidyl-1D-myo-inositol 3,5-bisphosphate. ATP + 1-Phosphatidyl-1D-myo-inositol 3-phosphate <=> ADP + 1-Phosphatidyl-1D-myo-inositol 3,5-bisphosphate (R05802, EC 2.7.1.150). Catalysed by 1-phosphatidylinositol-3-phosphate 5-kinase: 124126461.
- 1-Phosphatidyl-1D-myo-inositol 3,5-bisphosphate => 1-Phosphatidyl-1D-myo-inositol 5-phosphate. 1-Phosphatidyl-1D-myo-inositol 3,5-bisphosphate + H2O <=> 1-Phosphatidyl-1D-myo-inositol 5-phosphate + Orthophosphate (R10928, EC 3.1.3.95). Catalysed by myotubularin-related protein 1/2: 124132650; myotubularin-related protein 3/4: 124110429; myotubularin-related protein 6/7/8: 124137488; myotubularin-related protein 14: 124134581.
- 1-Phosphatidyl-1D-myo-inositol 5-phosphate => 1-Phosphatidyl-D-myo-inositol 4,5-bisphosphate. ATP + 1-Phosphatidyl-1D-myo-inositol 5-phosphate <=> ADP + 1-Phosphatidyl-D-myo-inositol 4,5-bisphosphate (R05803, EC 2.7.1.149). Catalysed by 1-phosphatidylinositol-5-phosphate 4-kinase: 124151169.
- 1-Phosphatidyl-D-myo-inositol 4,5-bisphosphate => Phosphatidylinositol-3,4,5-trisphosphate. ATP + 1-Phosphatidyl-D-myo-inositol 4,5-bisphosphate <=> ADP + Phosphatidylinositol-3,4,5-trisphosphate (R04545, EC 2.7.1.153). Catalysed by phosphatidylinositol-4,5-bisphosphate 3-kinase catalytic subunit alpha/beta/delta: 124116467, 124116468, 124119737; phosphoinositide-3-kinase regulatory subunit alpha/beta/delta: 124146266, 124146269.
- Phosphatidylinositol-3,4,5-trisphosphate => 1-Phosphatidyl-D-myo-inositol 4,5-bisphosphate. Phosphatidylinositol-3,4,5-trisphosphate + H2O <=> 1-Phosphatidyl-D-myo-inositol 4,5-bisphosphate + Orthophosphate (R04513, EC 3.1.3.67). Catalysed by phosphatidylinositol-3,4,5-trisphosphate 3-phosphatase and dual-specificity protein phosphatase PTEN: 124131244.
- 1-Phosphatidyl-D-myo-inositol 4,5-bisphosphate => 1-Phosphatidyl-1D-myo-inositol 5-phosphate. 1-Phosphatidyl-D-myo-inositol 4,5-bisphosphate + H2O <=> 1-Phosphatidyl-1D-myo-inositol 5-phosphate + Orthophosphate (R08981, EC 3.1.3.78). Catalysed by phosphatidylinositol-4,5-bisphosphate 4-phosphatase: 124136840.
- Phosphatidylinositol-3,4,5-trisphosphate => 1-Phosphatidyl-1D-myo-inositol 3,4-bisphosphate. Phosphatidylinositol-3,4,5-trisphosphate + H2O <=> 1-Phosphatidyl-1D-myo-inositol 3,4-bisphosphate + Orthophosphate (R09827, EC 3.1.3.36, 3.1.3.86). Catalysed by inositol polyphosphate 5-phosphatase INPP5B/F: 124143846, 124143869; phosphatidylinositol-3,4,5-trisphosphate 5-phosphatase 2: 124144048, 124144049; inositol polyphosphate 5-phosphatase INPP5E: 124152405; synaptojanin: 124142912.
- 1-Phosphatidyl-1D-myo-inositol 4-phosphate => 1,2-Diacyl-sn-glycerol + 1D-myo-Inositol 1,4-bisphosphate. 1-Phosphatidyl-1D-myo-inositol 4-phosphate + H2O <=> 1D-myo-Inositol 1,4-bisphosphate + 1,2-Diacyl-sn-glycerol (R10952, EC 3.1.4.11). Catalysed by phosphatidylinositol phospholipase C, gamma-1: 124138588, 124138590; phosphatidylinositol phospholipase C, delta: 124143152; phosphatidylinositol phospholipase C, beta: 124119506, 124146119; phosphatidylinositol phospholipase C, epsilon: 124138056.
- 1-Phosphatidyl-1D-myo-inositol 4-phosphate => 1-Phosphatidyl-D-myo-inositol. 1-Phosphatidyl-1D-myo-inositol 4-phosphate + H2O <=> 1-Phosphatidyl-D-myo-inositol + Orthophosphate (R11680, EC 3.1.3.-). Catalysed by phosphatidylinositol 4-phosphatase: 124121593; phosphatidylinositol 4-phosphatase: 124149181.
- 1-Phosphatidyl-D-myo-inositol => 1-Phosphatidyl-1D-myo-inositol 5-phosphate. ATP + 1-Phosphatidyl-D-myo-inositol <=> ADP + 1-Phosphatidyl-1D-myo-inositol 5-phosphate (R10951, EC 2.7.1.150). Catalysed by 1-phosphatidylinositol-3-phosphate 5-kinase: 124126461.

## Other genes on the map
- 124110738: calmodulin-like protein 5 [K02183]
- 124110983: calmodulin-like [K02183]
- 124114084: calmodulin-4-like [K02183]
- 124114085: calmodulin-like [K02183]
- 124114592: calmodulin-A-like isoform X1 [K02183]
- 124114593: neo-calmodulin-like isoform X1 [K02183]
- 124114595: calmodulin-like isoform X1 [K02183]
- 124114596: neo-calmodulin-like isoform X1 [K02183]
- 124118456: calmodulin-like [K02183]
- 124118466: calmodulin-like [K02183]
- 124118484: calmodulin-like [K02183]
- 124118492: calmodulin-A-like [K02183]
- 124118501: calmodulin-like [K02183]
- 124118509: calmodulin-like isoform X1 [K02183]
- 124118520: calmodulin [K02183]
- 124118522: calmodulin [K02183]
- 124118529: calmodulin-A-like [K02183]
- 124118536: calmodulin-like [K02183]
- 124118543: calmodulin-2\/4-like [K02183]
- 124118553: calmodulin-like isoform X1 [K02183]
- 124125411: neo-calmodulin-like [K02183]
- 124126464: calmodulin-like [K02183]
- 124127974: calmodulin-4-like isoform X1 [K02183]
- 124127975: calmodulin-4-like [K02183]
- 124130965: troponin C-like isoform X1 [K02183]
- 124131715: calmodulin-beta-like [K02183]
- 124137306: uncharacterized protein LOC124137306 [K02183]
- 124139446: calmodulin-like [K02183]
- 124144145: calmodulin-4-like [K02183]
- 124144146: calmodulin-4-like [K02183]
- 124144212: calmodulin-like protein 5 [K02183]
- 124144344: calmodulin-4-like [K02183]
- 124144371: calmodulin-4-like [K02183]
- 124145856: uncharacterized protein LOC124145856 [K02183]
- 124146799: neo-calmodulin-like isoform X1 [K02183]
- 124147272: calmodulin-beta-like [K02183]
- 124149013: uncharacterized protein LOC124149013 isoform X1 [K02183]
- 124149062: uncharacterized protein LOC124149062 [K02183]
- 124152029: calmodulin-A-like [K02183]
- 124132567: calcium-dependent protein kinase C-like isoform X1 [K02677; EC 2.7.11.13]
- 124124191: inositol 1,4,5-triphosphate receptor type 1 [K04958]
- 124133194: inositol monophosphatase 3-like [K15759; EC 3.1.3.7]
